# Aminoacyl-tRNA biosynthesis - Richelia sinica
KEGG pathway rsin00970
Organism: Richelia sinica (Prokaryotes > Bacteria > Cyanobacteriota > Richelia)
Derived from the reference map by orthology, which does not show that the pathway is active here.
Only part of this genome's gene assignments is listed here.
Class: Genetic Information Processing > Translation

Reactions:
* L-Tyrosine => L-Tyrosyl-tRNA(Tyr). ATP + L-Tyrosine + tRNA(Tyr) <=> AMP + Diphosphate + L-Tyrosyl-tRNA(Tyr) (R02918, EC 6.1.1.1). Catalysed by tyrosyl-tRNA synthetase: B6N60_04141.
* L-Alanine => L-Alanyl-tRNA. ATP + L-Alanine + tRNA(Ala) <=> AMP + Diphosphate + L-Alanyl-tRNA (R03038, EC 6.1.1.7). Catalysed by alanyl-tRNA synthetase: B6N60_04549.
* L-Arginine => L-Arginyl-tRNA(Arg). ATP + L-Arginine + tRNA(Arg) <=> AMP + Diphosphate + L-Arginyl-tRNA(Arg) (R03646, EC 6.1.1.19). Catalysed by arginyl-tRNA synthetase: B6N60_00253.
* L-Asparagine => L-Asparaginyl-tRNA(Asn). ATP + L-Asparagine + tRNA(Asn) <=> AMP + Diphosphate + L-Asparaginyl-tRNA(Asn) (R03648, EC 6.1.1.22). Catalysed by asparaginyl-tRNA synthetase: B6N60_00763.
* L-Asparaginyl-tRNA(Asn) => L-Aspartyl-tRNA(Asn). L-Asparaginyl-tRNA(Asn) + L-Glutamate + Orthophosphate + ADP <=> L-Aspartyl-tRNA(Asn) + L-Glutamine + ATP + H2O (R04212, EC 6.3.5.6). Catalysed by aspartyl-tRNA(Asn)/glutamyl-tRNA(Gln) amidotransferase subunit A: B6N60_02540; aspartyl-tRNA(Asn)/glutamyl-tRNA(Gln) amidotransferase subunit B: B6N60_01563; aspartyl-tRNA(Asn)/glutamyl-tRNA(Gln) amidotransferase subunit C: B6N60_01926.
* L-Cysteine => L-Cysteinyl-tRNA(Cys). ATP + L-Cysteine + tRNA(Cys) <=> AMP + Diphosphate + L-Cysteinyl-tRNA(Cys) (R03650, EC 6.1.1.16). Catalysed by cysteinyl-tRNA synthetase: B6N60_02702.
* Glutaminyl-tRNA => L-Glutamyl-tRNA(Gln). Glutaminyl-tRNA + L-Glutamate + Orthophosphate + ADP <=> L-Glutamyl-tRNA(Gln) + L-Glutamine + ATP + H2O (R03905, EC 6.3.5.7). Catalysed by aspartyl-tRNA(Asn)/glutamyl-tRNA(Gln) amidotransferase subunit A: B6N60_02540; aspartyl-tRNA(Asn)/glutamyl-tRNA(Gln) amidotransferase subunit B: B6N60_01563; aspartyl-tRNA(Asn)/glutamyl-tRNA(Gln) amidotransferase subunit C: B6N60_01926.
* Glycine => Glycyl-tRNA(Gly). ATP + Glycine + tRNA(Gly) <=> AMP + Diphosphate + Glycyl-tRNA(Gly) (R03654, EC 6.1.1.14). Catalysed by glycyl-tRNA synthetase alpha chain: B6N60_04268; glycyl-tRNA synthetase beta chain: B6N60_01011.
* L-Histidine => L-Histidyl-tRNA(His). ATP + L-Histidine + tRNA(His) <=> AMP + Diphosphate + L-Histidyl-tRNA(His) (R03655, EC 6.1.1.21). Catalysed by histidyl-tRNA synthetase: B6N60_03081.
* L-Isoleucine => L-Isoleucyl-tRNA(Ile). ATP + L-Isoleucine + tRNA(Ile) <=> AMP + Diphosphate + L-Isoleucyl-tRNA(Ile) (R03656, EC 6.1.1.5). Catalysed by isoleucyl-tRNA synthetase: B6N60_04670.
* L-Leucine => L-Leucyl-tRNA. ATP + L-Leucine + tRNA(Leu) <=> AMP + Diphosphate + L-Leucyl-tRNA (R03657, EC 6.1.1.4). Catalysed by leucyl-tRNA synthetase: B6N60_05205.
* L-Lysine => L-Lysyl-tRNA. ATP + L-Lysine + tRNA(Lys) <=> AMP + Diphosphate + L-Lysyl-tRNA (R03658, EC 6.1.1.6). Catalysed by lysyl-tRNA synthetase, class I: B6N60_05055.
* L-Methionine => L-Methionyl-tRNA. ATP + L-Methionine + tRNA(Met) <=> AMP + Diphosphate + L-Methionyl-tRNA (R03659, EC 6.1.1.10). Catalysed by methionyl-tRNA synthetase: B6N60_00835.
* L-Methionyl-tRNA + 10-Formyltetrahydrofolate <=> Tetrahydrofolate + N-Formylmethionyl-tRNA (R03940, EC 2.1.2.9). Catalysed by methionyl-tRNA formyltransferase: B6N60_00368.
* L-Phenylalanine => L-Phenylalanyl-tRNA(Phe). ATP + L-Phenylalanine + tRNA(Phe) <=> AMP + Diphosphate + L-Phenylalanyl-tRNA(Phe) (R03660, EC 6.1.1.20). Catalysed by phenylalanyl-tRNA synthetase alpha chain: B6N60_00194; phenylalanyl-tRNA synthetase beta chain: B6N60_04132.
* L-Proline => L-Prolyl-tRNA(Pro). ATP + L-Proline + tRNA(Pro) <=> AMP + Diphosphate + L-Prolyl-tRNA(Pro) (R03661, EC 6.1.1.15). Catalysed by prolyl-tRNA synthetase: B6N60_03604.
* L-Serine => L-Seryl-tRNA(Ser). ATP + L-Serine + tRNA(Ser) <=> AMP + Diphosphate + L-Seryl-tRNA(Ser) (R03662, EC 6.1.1.11). Catalysed by seryl-tRNA synthetase: B6N60_03700.
* L-Threonine => L-Threonyl-tRNA(Thr). ATP + L-Threonine + tRNA(Thr) <=> AMP + Diphosphate + L-Threonyl-tRNA(Thr) (R03663, EC 6.1.1.3). Catalysed by threonyl-tRNA synthetase: B6N60_04820.
* L-Tryptophan => L-Tryptophanyl-tRNA(Trp). ATP + L-Tryptophan + tRNA(Trp) <=> AMP + Diphosphate + L-Tryptophanyl-tRNA(Trp) (R03664, EC 6.1.1.2). Catalysed by tryptophanyl-tRNA synthetase: B6N60_02029.
* L-Valine => L-Valyl-tRNA(Val). ATP + L-Valine + tRNA(Val) <=> AMP + Diphosphate + L-Valyl-tRNA(Val) (R03665, EC 6.1.1.9). Catalysed by valyl-tRNA synthetase: B6N60_01457.
* L-Aspartate => L-Aspartyl-tRNA(Asp). tRNA(Asp) + L-Aspartate + ATP <=> L-Aspartyl-tRNA(Asp) + Diphosphate + AMP (R05577, EC 6.1.1.12). Catalysed by aspartyl-tRNA synthetase: B6N60_03754.
* L-Glutamate => L-Glutamyl-tRNA(Glu). tRNA(Glu) + L-Glutamate + ATP <=> L-Glutamyl-tRNA(Glu) + Diphosphate + AMP (R05578, EC 6.1.1.17). Catalysed by glutamyl-tRNA synthetase: B6N60_03415.
* L-Serine => L-Seryl-tRNA(Sec). ATP + L-Serine + tRNA(Sec) <=> AMP + Diphosphate + L-Seryl-tRNA(Sec) (R08218, EC 6.1.1.11). Catalysed by seryl-tRNA synthetase: B6N60_03700.

Other genes on the map:
* B6N60_01669: tRNA-Asn [K14220]
* B6N60_03416: tRNA-Asp [K14221]
* B6N60_02536: tRNA-Ile [K14227]
* B6N60_03873: tRNA-Trp [K14235]
